A KEGG organism pathway
Organism: Catellatospora sp. IY07-71 (Prokaryotes > Bacteria > Actinomycetota > Catellatospora)
The steps and any description are KEGG's general ones. This genome's genes are matched to them by orthology.

Genes:
- ku (CS0771_16900): non-homologous end joining protein Ku [K10979]
- CS0771_41650: ATP-dependent DNA ligase [K01971; EC 6.5.1.1]
- lig_3 (CS0771_63110): ATP-dependent DNA ligase [K01971; EC 6.5.1.1]
- CS0771_70860: ATP-dependent DNA ligase [K01971; EC 6.5.1.1]
- CS0771_16910: hypothetical protein [K01971; EC 6.5.1.1]
- lig_1 (CS0771_16920): ATP-dependent DNA ligase [K01971; EC 6.5.1.1]

Name of this pathway: Non-homologous end-joining - Catellatospora sp. IY07-71
KEGG pathway cati03450
Class: Genetic Information Processing > Replication and repair

Nonhomologous end joining (NHEJ) eliminates DNA double-strand breaks (DSBs) by direct ligation. NHEJ involves binding of the KU heterodimer to double-stranded DNA ends, recruitment of DNA-PKcs (MRX complex in yeast), processing of ends, and recruitment of the DNA ligase IV (LIG4)-XRCC4 complex, which brings about ligation. A recent study shows that bacteria accomplish NHEJ using just two proteins (Ku and DNA ligase), whereas eukaryotes require many factors. NHEJ repairs DSBs at all stages of the cell cycle, bringing about the ligation of two DNA DSBs without the need for sequence homology, and so is error-prone.
